Galactose metabolism in Micromonospora chokoriensis

Class: Carbohydrate metabolism. Proteins placed by automatic annotation (unreviewed entries).

Member: galactokinase (EC 2.7.1.6). Genes: galK (GA0070612_0481, A0A1C4UJS4)
  alpha-D-galactose + ATP = alpha-D-galactose 1-phosphate + ADP + H(+) [RHEA:13553]
Member: UDP-glucose--hexose-1-phosphate uridylyltransferase (EC 2.7.7.12). Genes: GA0070612_2062 (A0A1C4W2M2)
  alpha-D-galactose 1-phosphate + UDP-alpha-D-glucose = alpha-D-glucose 1-phosphate + UDP-alpha-D-galactose [RHEA:13989]
Member: UDP-glucose 4-epimerase (EC 5.1.3.2). Genes: GA0070612_0480 (A0A1C4UJR3)
  UDP-alpha-D-glucose = UDP-alpha-D-galactose [RHEA:22168]
